# Atp1b3
Organism: Rattus norvegicus (translated from human by orthology)
Identifier: A0A8I6AFS5

Regulation collected from pathway and interaction resources:
A0A0G2JSI8 regulates transcription of Atp1b3 [HTRIdb; PMID 20610535]